Organism: Flagellimonas olearia. Proteins placed by automatic annotation (unreviewed entries).

Sub-pathway: L-alanine and anthranilate from L-kynurenine
Step 1 of 1: kynureninase (EC 3.7.1.3). Genes: kynU (DN53_06020, A0A444VHH2)
  L-kynurenine + H2O = anthranilate + L-alanine + H(+) [RHEA:16813]
  3-hydroxy-L-kynurenine + H2O = 3-hydroxyanthranilate + L-alanine + H(+) [RHEA:25143]

Pathway: L-kynurenine degradation (amino-acid degradation) in Flagellimonas olearia.
